Riboflavin metabolism - Anarhichas minor (spotted wolffish)
KEGG pathway amir00740
Organism: Anarhichas minor (spotted wolffish) (Eukaryotes > Animals > Fishes > other Teleostei)
Derived from the reference map by orthology, which does not show that the pathway is active here.
Only part of this genome's gene assignments is listed here.
Class: Metabolism > Metabolism of cofactors and vitamins

Reactions:
  Riboflavin => FMN. ATP + Riboflavin <=> ADP + FMN (R00549, EC 2.7.1.26). Catalysed by riboflavin kinase: rfk (142957291).
  FMN => FAD. ATP + FMN <=> Diphosphate + FAD (R00161, EC 2.7.7.2). Catalysed by FAD synthetase: flad1 (142969237).
  FMN => Riboflavin. FMN + H2O <=> Riboflavin + Orthophosphate (R00548, EC 3.1.3.2). Catalysed by tartrate-resistant acid phosphatase type 5: acp5a (142948666).
